L-lysine degradation via saccharopine pathway in Novosphingobium marinum

Class: Amino-acid degradation. Proteins placed by automatic annotation (unreviewed entries).

Sub-pathway: glutaryl-CoA from L-lysine
Step 6 of 6: dihydrolipoyllysine-residue succinyltransferase (EC 2.3.1.61). Genes: FHS75_001664 (A0A7Z0BVG7)
  N(6)-[(R)-dihydrolipoyl]-L-lysyl-[protein] + succinyl-CoA = N(6)-[(R)-S(8)-succinyldihydrolipoyl]-L-lysyl-[protein] + CoA [RHEA:15213]
